Central Metabolism in Prevotella pallens ATCC 700821
Subsystem of EMBL GEMs Prevotella pallens ATCC 700821, a genome-scale metabolic model of Prevotella pallens ATCC 700821. It holds 4 reactions and 5 genes.
The model file names no subsystems; reactions are grouped by the subsystem or pathway that their identifiers have in BiGG, VMH, KEGG or MetaCyc, so a group may be only a fragment of its pathway.

1. Fumarate reductase / succinate dehydrogenase (irreversible) (periplasmic, membrane potential dissipating)
   Menaquinone 8 [cytosol] + Succinate [cytosol] + 2 H+ [periplasm] => Fumarate [cytosol] + 2 H+ [cytosol] + Menaquinol 8 [cytosol]
   Genes: WP_006043995.1 and DX009_RS00370 and DX009_RS00375

2. Isobutyryl-CoA mutase, EC 5.4.99.13
   Butanoyl-CoA <=> Isobutyryl-CoA  (cytosol)

3. Inositol 2-dehydrogenase, EC 1.1.1.18
   Myo-Inositol + Nicotinamide adenine dinucleotide => H+ + Nicotinamide adenine dinucleotide - reduced + 2-Inosose  (cytosol)
   Genes: DX009_RS11655

4. Pyruvate,phosphate dikinase., EC 2.7.9.1
   ATP + Phosphate + Pyruvate => AMP + H+ + Phosphoenolpyruvate + Diphosphate  (cytosol)
   Genes: WP_040595395.1